UMP biosynthesis via de novo pathway in Aurantiacibacter xanthus

Class: Pyrimidine metabolism. Proteins placed by automatic annotation (unreviewed entries).

Sub-pathway: (S)-dihydroorotate from bicarbonate
Step 1 of 3: carbamoyl-phosphate synthase (glutamine-hydrolyzing) (EC 6.3.5.5); glutaminase (EC 3.5.1.2). Genes: carA (D2V17_18435, A0A3A1NZK2)
  hydrogencarbonate + L-glutamine + 2 ATP + H2O = carbamoyl phosphate + L-glutamate + 2 ADP + phosphate + 2 H(+) [RHEA:18633]
  L-glutamine + H2O = L-glutamate + NH4(+) [RHEA:15889]
Step 1 of 3: carbamoyl-phosphate synthase (glutamine-hydrolyzing) (EC 6.3.5.5); carbamoyl-phosphate synthase (ammonia) (EC 6.3.4.16). Genes: carB (D2V17_18450, A0A3A1NYX2)
  hydrogencarbonate + L-glutamine + 2 ATP + H2O = carbamoyl phosphate + L-glutamate + 2 ADP + phosphate + 2 H(+) [RHEA:18633]
  hydrogencarbonate + NH4(+) + 2 ATP = carbamoyl phosphate + 2 ADP + phosphate + 2 H(+) [RHEA:18029]
Step 2 of 3: aspartate carbamoyltransferase (EC 2.1.3.2). Genes: pyrB (D2V17_19490, A0A3A1NYP5)
  carbamoyl phosphate + L-aspartate = N-carbamoyl-L-aspartate + phosphate + H(+) [RHEA:20013]
Step 3 of 3: dihydroorotase (EC 3.5.2.3). Genes: pyrC (D2V17_10860, A0A3A1P784)
  (S)-dihydroorotate + H2O = N-carbamoyl-L-aspartate + H(+) [RHEA:24296]

Sub-pathway: orotate from (S)-dihydroorotate (quinone route)
Step 1 of 1: dihydroorotate dehydrogenase (quinone) (EC 1.3.5.2). Genes: pyrD (D2V17_01950, A0A3A1PHY6)
  (S)-dihydroorotate + a quinone = orotate + a quinol [RHEA:30187]

Sub-pathway: UMP from orotate
Step 1 of 2: orotate phosphoribosyltransferase (EC 2.4.2.10). Genes: pyrE (D2V17_10970, A0A3A1P4U8)
  orotidine 5'-phosphate + diphosphate = orotate + 5-phospho-alpha-D-ribose 1-diphosphate [RHEA:10380]
Step 2 of 2: orotidine-5'-phosphate decarboxylase (EC 4.1.1.23). Genes: pyrF (D2V17_06940, A0A3A1P8X6)
  orotidine 5'-phosphate + H(+) = UMP + CO2 [RHEA:11596]
